Terpenoid backbone biosynthesis in Proteobacteria bacterium CAG:495 (metagenomic species pangenome msp_0642)
Subsystem of Gut microbiome atlas model msp_0642, a genome-scale metabolic model of Proteobacteria bacterium CAG:495 (metagenomic species pangenome msp_0642). It holds 11 reactions.
The model file names no subsystems; reactions are grouped by the subsystem or pathway that their identifiers have in BiGG, VMH, KEGG or MetaCyc, so a group may be only a fragment of its pathway.

1. (R)-Mevalonate:NADP+ oxidoreductase (CoA acylating) (rxn01501), EC 1.1.1.34
   2 NADP + CoA + Mevalonic acid ⇌ 2 NADPH + 2 H+ + HMG-CoA  (cytosol)

2. ATP:(R)-mevalonate 5-phosphotransferase (rxn01607), EC 2.7.1.36
   ATP + Mevalonic acid → ADP + 5-phosphomevalonate  (cytosol)

3. ATP:(R)-5-phosphomevalonate phosphotransferase (rxn02322), EC 2.7.4.2
   ATP + 5-phosphomevalonate ⇌ ADP + 5-diphosphomevalonate  (cytosol)

4. ATP:(R)-5-diphosphomevalonate carboxy-lyase (dehydrating) (rxn00829), EC 4.1.1.33
   ATP + 5-diphosphomevalonate → ADP + Phosphate + CO2 + Isopentenyldiphosphate  (cytosol)

5. Isopentenyl-diphosphate delta3-delta2-isomerase (rxn00830), EC 5.3.3.2
   Isopentenyldiphosphate ⇌ DMAPP  (cytosol)

6. Dimethylallyl-diphosphate:isopentenyl-diphosphate (rxn01213), EC 2.5.1.1, 2.5.1.10, 2.5.1.29
   Isopentenyldiphosphate + DMAPP → PPi + Geranyldiphosphate  (cytosol)

7. Geranyl-diphosphate:isopentenyl-diphosphate geranyltrans-transferase (rxn01466), EC 2.5.1.1, 2.5.1.10, 2.5.1.29
   Isopentenyldiphosphate + Geranyldiphosphate → PPi + Farnesyldiphosphate  (cytosol)

8. decaprenyl synthase (rxn10785), EC 2.5.1.91
   7 Isopentenyldiphosphate + Farnesyldiphosphate → 7 PPi + all trans Decaprenyl diphosphate  (cytosol)

9. di-trans,poly-cis-Decaprenyl-diphosphate:isopentenyl-diphosphate (rxn04308), EC 2.5.1.31
   7 Isopentenyldiphosphate + trans,trans,cis-Geranylgeranyl diphosphate → 7 PPi + Bactoprenyl diphosphate  (cytosol)

10. isopentenyl-diphosphate:NAD(P)+ oxidoreductase (rxn04113), EC 1.17.1.2
   NADPH + H+ + 1-Hydroxy-2-methyl-2-butenyl 4-diphosphate → H2O + NADP + Isopentenyldiphosphate  (cytosol)

11. 1-hydroxy-2-methyl-2-(E)-butenyl 4-diphosphate reductase (dmpp) (rxn08352), EC 1.17.1.2
   NADH + H+ + 1-Hydroxy-2-methyl-2-butenyl 4-diphosphate → H2O + NAD + DMAPP  (cytosol)